AGORA2 Enterobacter cloacae ERR2221156: CoA synthesis
Organism: Enterobacter cloacae ERR2221156
11 reactions and 11 genes.

- 3-methyl-2-oxobutanoate + Water + 5,10-Methylenetetrahydrofolate -> 2-Dehydropantoate + 5,6,7,8-Tetrahydrofolate in the cytosol. 3-methyl-2-oxobutanoate hydroxymethyltransferase (EC 2.1.2.11), encoded by ERR2221156.contigs.RAST.CDS.2338.
- 2-Dehydropantoate + proton + Nicotinamide adenine dinucleotide phosphate - reduced <-> Nicotinamide adenine dinucleotide phosphate + (R)-Pantoate in the cytosol. 2 dehydropantoate 2 reductase (EC 1.1.1.169), encoded by ERR2221156.contigs.RAST.CDS.509 or ERR2221156.contigs.RAST.CDS.3071.
- beta-alanine + ATP + (R)-Pantoate -> AMP + proton + (R)-Pantothenate + Diphosphate in the cytosol. pantothenate synthase (EC 6.3.2.1), encoded by ERR2221156.contigs.RAST.CDS.2337.
- ATP + (R)-Pantothenate -> D-4-Phosphopantothenate + ADP + proton in the cytosol. Pantothenate Kinase (EC 2.7.1.33), encoded by ERR2221156.contigs.RAST.CDS.1624.
- D-4-Phosphopantothenate + ATP + L-cysteine -> N-((R)-4-Phosphopantothenoyl)-L-cysteine + AMP + proton + Diphosphate in the cytosol. Phosphopantothenate-Cysteine Ligase (EC 6.3.2.-, 6.3.2.5), encoded by ERR2221156.contigs.RAST.CDS.1517.
- N-((R)-4-Phosphopantothenoyl)-L-cysteine + proton -> Carbon dioxide + Pantetheine 4-phosphate in the cytosol. Phosphopantothenoylcysteine Decarboxylase (EC 4.1.1.36), encoded by ERR2221156.contigs.RAST.CDS.1517 and ERR2221156.contigs.RAST.CDS.1517.
- ATP + proton + Pantetheine 4-phosphate -> Dephospho-CoA + Diphosphate in the cytosol. Phosphopantetheine Adenylyltransferase (Ec 2.7.7.3), encoded by ERR2221156.contigs.RAST.CDS.1522.
- ATP + Dephospho-CoA -> ADP + Coenzyme A + proton in the cytosol. Dephospho Coenzyme A Kinase (EC 2.7.1.24), encoded by ERR2221156.contigs.RAST.CDS.2298.
- D-4-Phosphopantothenate + CTP + L-cysteine -> N-((R)-4-Phosphopantothenoyl)-L-cysteine + CMP + proton + Diphosphate in the cytosol. (R)-4-Phosphopantothenate:L-Cysteine Ligase Ec:6.3.2.5, encoded by ERR2221156.contigs.RAST.CDS.1517.
- apoprotein + Coenzyme A -> acyl carrier protein + proton + adenosine 3,5-bismonophosphate(4-) in the cytosol. acyl-carrier protein synthase (EC 2.7.8.7), encoded by ERR2221156.contigs.RAST.CDS.3183 or ERR2221156.contigs.RAST.CDS.2860.
- acyl carrier protein + Water -> apoprotein + proton + Pantetheine 4-phosphate in the cytosol. [acyl-carrier-protein] phosphodiesterase (EC 3.1.4.14), encoded by ERR2221156.contigs.RAST.CDS.3092.